A/V-type ATP synthase in Marinitoga piezophila KA3

Genome GCF_000255135.1 (Thermotogota); 7 of 8 orthologous groups present.

- NtpA, Archaeal/vacuolar-type H+-ATPase catalytic subunit A/Vma1 (COG1155; EC 7.1.2.2): MARPI_RS02765 (WP_014296075.1, 583 aa)
  ATP + H2O + 4 H(+)(in) = ADP + phosphate + 5 H(+)(out)
- NtpB, Archaeal/vacuolar-type H+-ATPase subunit B/Vma2 (COG1156; EC 7.1.2.2): MARPI_RS02760 (WP_014296074.1, 458 aa)
  ATP + H2O + 4 H(+)(in) = ADP + phosphate + 5 H(+)(out)
- NtpI, Archaeal/vacuolar-type H+-ATPase subunit I/STV1 (COG1269; EC 7.1.2.2): MARPI_RS02785 (WP_014296079.1, 618 aa)
  ATP + H2O + 4 H(+)(in) = ADP + phosphate + 5 H(+)(out)
- NtpE, Archaeal/vacuolar-type H+-ATPase subunit E/Vma4 (COG1390; EC 7.1.2.2): MARPI_RS02770 (WP_014296076.1, 194 aa)
  ATP + H2O + 4 H(+)(in) = ADP + phosphate + 5 H(+)(out)
- NtpD, Archaeal/vacuolar-type H+-ATPase subunit D/Vma8 (COG1394; EC 7.1.2.2): MARPI_RS02755 (WP_014296073.1, 202 aa)
  ATP + H2O + 4 H(+)(in) = ADP + phosphate + 5 H(+)(out)
- NtpF, Archaeal/vacuolar-type H+-ATPase subunit F/Vma7 (COG1436; EC 7.1.2.2): MARPI_RS02775 (WP_014296077.1, 104 aa)
  ATP + H2O + 4 H(+)(in) = ADP + phosphate + 5 H(+)(out)
- NtpC, Archaeal/vacuolar-type H+-ATPase subunit C/Vma6 (COG1527; EC 7.1.2.2): MARPI_RS02790 (WP_014296080.1, 346 aa)
  ATP + H2O + 4 H(+)(in) = ADP + phosphate + 5 H(+)(out)
Not found in this genome: NtpH (COG2811)
